A KEGG organism pathway
Organism: Pseudoalteromonas shioyasakiensis (Prokaryotes > Bacteria > other Gammaproteobacteria > Pseudoalteromonas)
Derived from the reference map by orthology, which does not show that the pathway is active here.

[Genes]
rpsA (KQ246_05915): 30S ribosomal protein S1 [K02945]
rpsB (KQ246_08785): 30S ribosomal protein S2 [K02967]
rpsC (KQ246_13385): 30S ribosomal protein S3 [K02982]
rpsD (KQ246_15585): 30S ribosomal protein S4 [K02986]
rpsE (KQ246_15550): 30S ribosomal protein S5 [K02988]
rpsF (KQ246_17010): 30S ribosomal protein S6 [K02990]
rpsG (KQ246_15915): 30S ribosomal protein S7 [K02992]
rpsH (KQ246_15535): 30S ribosomal protein S8 [K02994]
rpsI (KQ246_16515): 30S ribosomal protein S9 [K02996]
rpsJ (KQ246_13420): 30S ribosomal protein S10 [K02946]
rpsK (KQ246_15580): 30S ribosomal protein S11 [K02948]
rpsL (KQ246_15910): 30S ribosomal protein S12 [K02950]
rpsM (KQ246_15575): 30S ribosomal protein S13 [K02952]
rpsN (KQ246_15530): 30S ribosomal protein S14 [K02954]
rpsO (KQ246_02580): 30S ribosomal protein S15 [K02956]
rpsP (KQ246_08420): 30S ribosomal protein S16 [K02959]
rpsQ (KQ246_13370): 30S ribosomal protein S17 [K02961]
rpsS (KQ246_13395): 30S ribosomal protein S19 [K02965]
rpsT (KQ246_02900): 30S ribosomal protein S20 [K02968]
rpsU (KQ246_11405): 30S ribosomal protein S21 [K02970]
rplA (KQ246_15885): 50S ribosomal protein L1 [K02863]
rplB (KQ246_13400): 50S ribosomal protein L2 [K02886]
rplC (KQ246_13415): 50S ribosomal protein L3 [K02906]
rplD (KQ246_13410): 50S ribosomal protein L4 [K02926]
rplE (KQ246_15525): 50S ribosomal protein L5 [K02931]
rplF (KQ246_15540): 50S ribosomal protein L6 [K02933]
rplL (KQ246_15895): 50S ribosomal protein L7/L12 [K02935]
rplJ (KQ246_15890): 50S ribosomal protein L10 [K02864]
rplK (KQ246_15880): 50S ribosomal protein L11 [K02867]
rplM (KQ246_16510): 50S ribosomal protein L13 [K02871]
rplN (KQ246_15515): 50S ribosomal protein L14 [K02874]
rplO (KQ246_15560): 50S ribosomal protein L15 [K02876]
rplP (KQ246_13380): 50S ribosomal protein L16 [K02878]
rplQ (KQ246_15595): 50S ribosomal protein L17 [K02879]
rplR (KQ246_15545): 50S ribosomal protein L18 [K02881]
rplS (KQ246_08405): 50S ribosomal protein L19 [K02884]
rplT (KQ246_05085): 50S ribosomal protein L20 [K02887]
rplU (KQ246_17435): 50S ribosomal protein L21 [K02888]
rplV (KQ246_13390): 50S ribosomal protein L22 [K02890]
rplW (KQ246_13405): 50S ribosomal protein L23 [K02892]
rplX (KQ246_15520): 50S ribosomal protein L24 [K02895]
KQ246_07885: 50S ribosomal protein L25/general stress protein Ctc [K02897]
rpmA (KQ246_17440): 50S ribosomal protein L27 [K02899]
rpmB (KQ246_17000): 50S ribosomal protein L28 [K02902]
rpmD (KQ246_15555): 50S ribosomal protein L30 [K02907]
rpmE (KQ246_16615): 50S ribosomal protein L31 [K02909]
KQ246_20880: type B 50S ribosomal protein L31 [K02909]
rpmF (KQ246_04810): 50S ribosomal protein L32 [K02911]
rpmG (KQ246_17005): 50S ribosomal protein L33 [K02913]
rpmH (KQ246_14350): 50S ribosomal protein L34 [K02914]
rpmI (KQ246_05080): 50S ribosomal protein L35 [K02916]
rpmJ (KQ246_15570): 50S ribosomal protein L36 [K02919]
ykgO (KQ246_20875): type B 50S ribosomal protein L36 [K02919]
KQ246_17240: 16S ribosomal RNA [K01977]
KQ246_03770: 16S ribosomal RNA [K01977]
KQ246_15750: 16S ribosomal RNA [K01977]
KQ246_15600: 16S ribosomal RNA [K01977]
KQ246_15020: 16S ribosomal RNA [K01977]
KQ246_14225: 16S ribosomal RNA [K01977]
KQ246_14530: 16S ribosomal RNA [K01977]
KQ246_01020: 16S ribosomal RNA [K01977]
KQ246_14545: 23S ribosomal RNA [K01980]
KQ246_03775: 23S ribosomal RNA [K01980]
KQ246_15765: 23S ribosomal RNA [K01980]
KQ246_01025: 23S ribosomal RNA [K01980]
KQ246_17245: 23S ribosomal RNA [K01980]
KQ246_15605: 23S ribosomal RNA [K01980]
KQ246_14220: 23S ribosomal RNA [K01980]
KQ246_15025: 23S ribosomal RNA [K01980]
rrf (KQ246_01030): 5S ribosomal RNA [K01985]
rrf (KQ246_01035): 5S ribosomal RNA [K01985]
rrf (KQ246_15610): 5S ribosomal RNA [K01985]
rrf (KQ246_15770): 5S ribosomal RNA [K01985]
rrf (KQ246_03780): 5S ribosomal RNA [K01985]
rrf (KQ246_14550): 5S ribosomal RNA [K01985]
rrf (KQ246_17250): 5S ribosomal RNA [K01985]
rrf (KQ246_15030): 5S ribosomal RNA [K01985]
rrf (KQ246_14215): 5S ribosomal RNA [K01985]

This pathway is Ribosome - Pseudoalteromonas shioyasakiensis.
KEGG pathway psho03010
Class: Genetic Information Processing > Translation
